Glycerolipid metabolism - Rhizobium gallicum bv. gallicum
KEGG pathway rga00561
Organism: Rhizobium gallicum bv. gallicum (Prokaryotes > Bacteria > Alphaproteobacteria > Rhizobium)
Projected from a reference pathway through KEGG orthologs, so not all of it need apply to this organism.
Class: Metabolism > Lipid metabolism

[Reactions]
* 1-Acyl-sn-glycerol 3-phosphate => Phosphatidate. Phosphatidate + CoA <=> 1-Acyl-sn-glycerol 3-phosphate + Acyl-CoA (R02241, EC 2.3.1.51). Catalysed by 1-acyl-sn-glycerol-3-phosphate acyltransferase: RGR602_CH03727.
* UDP-glucose => UDP-6-sulfoquinovose. UDP-glucose + Sulfite <=> UDP-6-sulfoquinovose + H2O (R05775, EC 3.13.1.1). Catalysed by UDP-sulfoquinovose synthase: RGR602_CH03370.
* Glycerol => sn-Glycerol 3-phosphate. ATP + Glycerol <=> ADP + sn-Glycerol 3-phosphate (R00847, EC 2.7.1.30). Catalysed by glycerol kinase: glpK-1 (RGR602_CH02753), glpK-2 (RGR602_PC01823).
* Acyl phosphate + sn-Glycerol 3-phosphate => 1-Acyl-sn-glycerol 3-phosphate. Acyl phosphate + sn-Glycerol 3-phosphate <=> 1-Acyl-sn-glycerol 3-phosphate + Orthophosphate (R12241, EC 2.3.1.275). Catalysed by acyl phosphate:glycerol-3-phosphate acyltransferase: plsY (RGR602_CH01508).
* 1,2-Diacyl-sn-glycerol => Phosphatidate. ATP + 1,2-Diacyl-sn-glycerol <=> ADP + Phosphatidate (R02240, EC 2.7.1.107). Catalysed by diacylglycerol kinase (ATP): dgkA (RGR602_CH02191).
* Digalactosyl-diacylglycerol => 1,2-Diacyl-3-beta-D-galactosyl-sn-glycerol. Digalactosyl-diacylglycerol + H2O <=> 1,2-Diacyl-3-beta-D-galactosyl-sn-glycerol + D-Galactose (R04470, EC 3.2.1.22). Catalysed by alpha-galactosidase: melA-1 (RGR602_PC00727), melA-2 (RGR602_PC00732).
* Glycerone => Glycerone phosphate. ATP + Glycerone <=> ADP + Glycerone phosphate (R01011, EC 2.7.1.29). Catalysed by triose/dihydroxyacetone kinase / FAD-AMP lyase (cyclizing): RGR602_PC01096.
* Glycerone => Glycerone phosphate. Phosphoenolpyruvate + Glycerone <=> Pyruvate + Glycerone phosphate (R01012, EC 2.7.1.121). Catalysed by phosphoenolpyruvate---glycerone phosphotransferase subunit DhaK: dhaK-1 (RGR602_PA00166), dhaK-2 (RGR602_PC01090), dhaK-3 (RGR602_PC01950); phosphoenolpyruvate---glycerone phosphotransferase subunit DhaL: dhaL-1 (RGR602_PA00167), dhaL-2 (RGR602_PC01095), dhaL-3 (RGR602_PC01951); phosphoenolpyruvate---glycerone phosphotransferase subunit DhaM: dhaM (RGR602_PC01094).
* D-Glyceraldehyde <=> D-Glycerate. D-Glyceraldehyde + NAD+ + H2O <=> D-Glycerate + NADH + H+ (R01752, EC 1.2.1.3). Catalysed by aldehyde dehydrogenase (NAD+): RGR602_CH00669.
* D-Glycerate => 2-Phospho-D-glycerate. D-Glycerate + ATP <=> 2-Phospho-D-glycerate + ADP (R08572, EC 2.7.1.165). Catalysed by glycerate 2-kinase: glxK (RGR602_PC00085); glycerate 2-kinase: ttuD (RGR602_PC01278).
* Glycerol <=> D-Glyceraldehyde. Glycerol + NADP+ <=> D-Glyceraldehyde + NADPH + H+ (R01041, EC 1.1.1.2). Catalysed by alcohol dehydrogenase (NADP+): adhC (RGR602_CH02414).
* Acyl-[acyl-carrier protein] => Acyl phosphate. Acyl-[acyl-carrier protein] + Orthophosphate <=> Acyl phosphate + Acyl-carrier protein (R12240, EC 2.3.1.274). Catalysed by phosphate acyltransferase: plsX (RGR602_CH01409).
